2153354.10 (emmamglass/ProbioticsAndWomensHealth): Phenylalanine, tyrosine and tryptophan biosynthesis
Organism: Klebsiella huaxiensis
25 reactions and 51 genes.
The model file names no subsystems; reactions are grouped by the subsystem or pathway that their identifiers have in BiGG, VMH, KEGG or MetaCyc, so a group may be only a fragment of its pathway.
The model names genes by KEGG entries, such as dov:DSCO28_33870. These are probably homologs, not this organism's own genes.

1. 2-amino-3,7-dideoxy-D-threo-hept-6-ulosonate synthase, EC 2.2.1.-, 2.2.1.10, 4.1.2.-
   L-Aspartate4-semialdehyde + 6-deoxy-5-ketofructose 1-phosphate ⇌ Hydroxypyruvaldehyde phosphate + 2-Amino-3,7-dideoxy-D-threo-hept-6-ulosonic acid  (cytosol)
   Genes: dov:DSCO28_33870

2. L-Arogenate hydro-lyase (decarboxylating), EC 4.2.1.51, 4.2.1.91
   Pretyrosine + H+ → L-Phenylalanine + H2O + CO2  (cytosol)
   Genes: bbay:A4V04_08065 or kma:B9H00_07035 or otr:OTERR_28150 or klw:DA718_07085 or pkt:AT984_21235 or pfz:AV641_12280 or rhz:RHPLAN_60260 or paeg:AI22_25960 or fva:FV113G1_16900 or alq:C7Y71_000395 or bvv:BHK69_04885 or bgp:BGL_2c29330 or ful:C4N20_13790 or klw:DA718_06690 or hhf:E2K99_22490 or vsa:VSAL_I1534 or bra:BRADO3810 or cvc:BKX93_14295 or pla:Plav_0286 or vfi:VF_1270 or sbh:SBI_02924 or byi:BYI23_A026460

3. Shikimate 5-Dehydrogenase, EC 1.1.1.25, 1.1.1.282
   Shikimate + NADP ⇌ 3-Dehydroshikimate + NADPH + H+  (cytosol)
   Genes: klw:DA718_02710 or klw:DA718_23880 or klw:DA718_27675 or klw:DA718_22195 or ptp:RCA23_c30470 or klw:DA718_12055

4. shikimate:NAD+ 3-oxidoreductase, EC 1.1.1.-, 1.1.1.282
   NAD + Shikimate ⇌ NADH + H+ + 3-Dehydroshikimate  (cytosol)
   Genes: klw:DA718_23880

5. 3-DEHYDROQUINATE-DEHYDRATASE-RXN, EC 4.2.1.10
   5-Dehydroquinate ⇌ H2O + 3-Dehydroshikimate  (cytosol)
   Genes: klw:DA718_23890

6. L-arogenate:2-oxoglutarate aminotransferase, EC 2.6.1.57, 2.6.1.78
   Oxaloacetate + Pretyrosine ⇌ L-Aspartate + Prephenate  (cytosol)
   Genes: klw:DA718_27465

7. Prephenate Dehydratase, EC 4.2.1.51, 4.2.1.91
   Prephenate + H+ → Phenylpyruvate + H2O + CO2  (cytosol)
   Genes: bbay:A4V04_08065 or kma:B9H00_07035 or otr:OTERR_28150 or klw:DA718_07085 or pkt:AT984_21235 or pfz:AV641_12280 or rhz:RHPLAN_60260 or paeg:AI22_25960 or fva:FV113G1_16900 or alq:C7Y71_000395 or bvv:BHK69_04885 or bgp:BGL_2c29330 or ful:C4N20_13790 or klw:DA718_06690 or hhf:E2K99_22490 or vsa:VSAL_I1534 or bra:BRADO3810 or cvc:BKX93_14295 or pla:Plav_0286 or vfi:VF_1270 or sbh:SBI_02924 or byi:BYI23_A026460

8. Prephenate Dehydrogenase, EC 1.3.1.12
   NAD + Prephenate → NADH + CO2 + p-hydroxyphenylpyruvate  (cytosol)
   Genes: klw:DA718_07075

9. L-quinate:NADP+ 3-oxidoreductase, EC 1.1.1.282
   Quinate + NADP ⇌ 5-Dehydroquinate + NADPH + H+  (cytosol)
   Genes: klw:DA718_23880

10. L-Quinate:Nad+ 3-Oxidoreductase, EC 1.1.1.24, 1.1.1.282
   Quinate + NAD ⇌ 5-Dehydroquinate + NADH + H+  (cytosol)
   Genes: klw:DA718_23880

11. Dahpsyn-Rxn.N, EC 2.5.1.54, 4.1.2.15
   H2O + Phosphoenolpyruvate + D-Erythrose4-phosphate → DAHP + Phosphate  (cytosol)
   Genes: klw:DA718_19500 or klw:DA718_07070 or klw:DA718_11930

12. 3-Dehydroquinate-Synthase-Rxn.D, EC 4.2.3.4
   DAHP → Phosphate + 5-Dehydroquinate  (cytosol)
   Genes: klw:DA718_02255

13. ATP:shikimate 3-phosphotransferase, EC 2.7.1.71
   ATP + Shikimate ⇌ 3-phosphoshikimate + ADP + H+  (cytosol)
   Genes: kox:KOX_04610 or klw:DA718_22465

14. 3-Phosphoshikimate 1-Carboxyvinyltransferase, EC 2.5.1.19
   Phosphoenolpyruvate + 3-phosphoshikimate → Phosphate + 5-O--1-Carboxyvinyl-3-phosphoshikimate  (cytosol)
   Genes: klw:DA718_18575

15. Chorismate Synthase, EC 4.2.3.5
   5-O--1-Carboxyvinyl-3-phosphoshikimate → Phosphate + Chorismate  (cytosol)
   Genes: klw:DA718_08155 or brv:CFK39_00005 or clap:NCTC11466_01257

16. ANS, EC 4.1.3.27
   L-Glutamine + Chorismate → Pyruvate + L-Glutamate + H+ + Anthranilate  (cytosol)
   Genes: klw:DA718_16315 or klw:DA718_16320

17. ANPRT, EC 2.4.2.18
   Anthranilate + PRPP → N-5-phosphoribosyl-anthranilate + PPi + H+  (cytosol)
   Genes: reh:H16_A0356 or daa:AKL17_1428 or klw:DA718_16320

18. Pra Isomerase, EC 5.3.1.24
   N-5-phosphoribosyl-anthranilate ⇌ 1-(2-carboxyphenylamino)-1-deoxyribulose 5-phosphate  (cytosol)
   Genes: klw:DA718_16325

19. 1-(2-Carboxyphenylamino)-1-deoxy-D-ribulose-5-phosphate, EC 4.1.1.48
   1-(2-carboxyphenylamino)-1-deoxyribulose 5-phosphate + H+ → H2O + CO2 + Indoleglycerol phosphate  (cytosol)
   Genes: klw:DA718_16325

20. (1S,2R)-1-C-(Indol-3-Yl)Glycerol 3-Phosphate D-Glyceraldehyde-3-Phosphate-Lyase, EC 4.1.2.8, 4.2.1.20
   Indoleglycerol phosphate ⇌ Glyceraldehyde3-phosphate + indol  (cytosol)
   Genes: klw:DA718_16335 or klw:DA718_16330

21. L-Serine hydro-lyase (adding indoleglycerol-phosphate), EC 4.2.1.122, 4.2.1.20
   L-Serine + indol → H2O + L-Tryptophan  (cytosol)
   Genes: klw:DA718_16335 or klw:DA718_16330

22. Chorismate Pyruvate-Lyase (Amino-Accepting; Anthranilate-Forming), EC 4.1.3.27
   NH3 + Chorismate → H2O + Pyruvate + H+ + Anthranilate  (cytosol)
   Genes: klw:DA718_16315 or klw:DA718_16320

23. Chorismate Mutase, EC 5.4.99.5
   Chorismate → Prephenate  (cytosol)
   Genes: klw:DA718_07085 or klw:DA718_07075

24. Shikimate:Pyrroloquinoline-Quinone 3-Oxidoreductase, EC 1.1.5.8, 1.1.99.25
   Pyrroloquinoline-quinone + Shikimate → PQQH2 + 3-Dehydroshikimate  (cytosol)
   Genes: klw:DA718_15375 or klw:DA718_12480

25. Quinate:Pyrroloquinoline-Quinone 3-Oxidoreductase, EC 1.1.5.8, 1.1.99.25
   Pyrroloquinoline-quinone + Quinate → 5-Dehydroquinate + PQQH2  (cytosol)
   Genes: klw:DA718_15375 or klw:DA718_12480

Genes: dov:DSCO28_33870, bbay:A4V04_08065, kma:B9H00_07035, otr:OTERR_28150, klw:DA718_07085, pkt:AT984_21235, pfz:AV641_12280, rhz:RHPLAN_60260, paeg:AI22_25960, fva:FV113G1_16900, alq:C7Y71_000395, bvv:BHK69_04885, bgp:BGL_2c29330, ful:C4N20_13790, klw:DA718_06690, hhf:E2K99_22490, vsa:VSAL_I1534, bra:BRADO3810, cvc:BKX93_14295, pla:Plav_0286, vfi:VF_1270, sbh:SBI_02924, byi:BYI23_A026460, klw:DA718_02710, klw:DA718_23880, klw:DA718_27675, klw:DA718_22195, ptp:RCA23_c30470, klw:DA718_12055, reh:H16_A0356, daa:AKL17_1428, klw:DA718_16320, klw:DA718_16315, klw:DA718_27465, klw:DA718_07075, klw:DA718_16335, klw:DA718_16330, klw:DA718_16325, klw:DA718_08155, brv:CFK39_00005, clap:NCTC11466_01257, klw:DA718_19500, klw:DA718_07070, klw:DA718_11930, kox:KOX_04610, klw:DA718_22465, klw:DA718_15375, klw:DA718_12480, klw:DA718_23890, klw:DA718_18575, klw:DA718_02255